Nucleotide Metabolism in Pontibacillus litoralis JSM 072002
Subsystem of EMBL GEMs Pontibacillus litoralis JSM 072002, a genome-scale metabolic model of Pontibacillus litoralis JSM 072002. It holds 6 reactions and 5 genes.
The model file names no subsystems; reactions are grouped by the subsystem or pathway that their identifiers have in BiGG, VMH, KEGG or MetaCyc, so a group may be only a fragment of its pathway.

1. Adenylate kinase (Inorganic triphosphate), EC 2.7.4.3
   AMP + Inorganic triphosphate <-> ADP + Diphosphate  (cytosol)
   Genes: WP_036835542.1

2. CMP deaminase, EC 3.5.4.12
   CMP + H+ + H2O -> Ammonium + UMP  (cytosol)
   Genes: WP_036831053.1

3. CTP synthase  NH3, EC 6.3.4.2
   ATP + Ammonium + UTP -> ADP + CTP + 2 H+ + Phosphate  (cytosol)
   Genes: WP_036834452.1

4. 5-Methylcytosine aminohydrolase, EC 3.5.4.1
   H+ + H2O + 5-Methylcytosine <-> Ammonium + Thymine  (cytosol)
   Genes: WP_036835170.1

5. Nicotinamide adenine dinucleotide phosphate cyclase
   NADP+ -> NMN + 3',5'-cyclic adenosine monophosphate-2'-phosphate  (cytosol)
   Genes: WP_084600173.1

6. 3',5'-cyclic adenylate-2'-phosphate 2'-phosphatase
   H2O + 3',5'-cyclic adenosine monophosphate-2'-phosphate -> CAMP + H+ + Phosphate  (cytosol)

Genes: WP_036835542.1, WP_036831053.1, WP_036834452.1, WP_036835170.1, WP_084600173.1